Protein modification > phosphorylation > protein aspartate phosphatase superfamily > FCP phosphatase families > subcluster I phosphatase
Setaria italica, MapMan bin assignment (PLAZA 5.0)

Identifier: 18.4.26.1.7
Parent bin: Protein modification > phosphorylation > protein aspartate phosphatase superfamily > FCP phosphatase families

Genes assigned to this bin (2):
- Seita.2G142300
- Seita.9G087900
